One subsystem of EMBL GEMs Nocardioides insulae DSM 17944, a genome-scale metabolic model of Nocardioides insulae DSM 17944: 4 reactions and 6 genes.
The model file names no subsystems; reactions are grouped by the subsystem or pathway that their identifiers have in BiGG, VMH, KEGG or MetaCyc, so a group may be only a fragment of its pathway.

reaction | equation | compartment | EC | gene rule | PMID
2-oxoglutarate synthase (rev) | 2-Oxoglutarate + CoA + H+ + Oxidized ferredoxin → CO2 + Succinyl-CoA + Reduced ferredoxin | cytosol | 1.2.7.3 | - | -
Pyruvate carboxylase | ATP + Bicarbonate + Pyruvate → ADP + H+ + Oxaloacetate + Phosphate | cytosol | 6.4.1.1 | WP_028659598.1 or WP_028660699.1 or WP_084653058.1 | -
Pyruvate dehydrogenase (dihydrolipoamide dehydrogenase) reversible | NAD+ + Dihydrolipoamide → H+ + NADH + Lipoamide | cytosol | 1.8.1.4 | WP_028659595.1 or (WP_028659597.1 and WP_051218081.1) | -
Oxoglutarate dehydrogenase (lipoamide) | 2-Oxoglutarate + H+ + Lipoamide ⇌ CO2 + S Succinyldihydrolipoamide | cytosol | 1.2.4.2 | - | -

Subsystem: TCA cycle